L-tryptophan biosynthesis in Tomitella fengzijianii

Class: Amino-acid biosynthesis. Proteins placed by automatic annotation (unreviewed entries).

Sub-pathway: L-tryptophan from chorismate
Step 1 of 5: anthranilate synthase (EC 4.1.3.27). Genes: trpE (FO059_11485, A0A516X439)
  chorismate + L-glutamine = anthranilate + pyruvate + L-glutamate + H(+) [RHEA:21732]
Step 2 of 5: anthranilate phosphoribosyltransferase (EC 2.4.2.18). Genes: trpD (FO059_11960, A0A516X4A5)
  N-(5-phospho-beta-D-ribosyl)anthranilate + diphosphate = 5-phospho-alpha-D-ribose 1-diphosphate + anthranilate [RHEA:11768]
Step 4 of 5: indole-3-glycerol-phosphate synthase (EC 4.1.1.48). Genes: trpC (FO059_11475, A0A516X417)
  1-(2-carboxyphenylamino)-1-deoxy-D-ribulose 5-phosphate + H(+) = (1S,2R)-1-C-(indol-3-yl)glycerol 3-phosphate + CO2 + H2O [RHEA:23476]
Step 5 of 5: tryptophan synthase (EC 4.2.1.20). Genes: trpA (FO059_11465, A0A516X430), trpB (FO059_11470, A0A516X583)
  (1S,2R)-1-C-(indol-3-yl)glycerol 3-phosphate + L-serine = D-glyceraldehyde 3-phosphate + L-tryptophan + H2O [RHEA:10532]
